# Histidine metabolism - Flavobacterium magnum
KEGG pathway fmg00340
Organism: Flavobacterium magnum (Prokaryotes > Bacteria > Bacteroidota > Flavobacterium)
Projected from a reference pathway through KEGG orthologs, so not all of it need apply to this organism.
Only part of this genome's gene assignments is listed here.
Class: Metabolism > Amino acid metabolism

[Reactions]
L-Histidine => Urocanate. L-Histidine <=> Urocanate + Ammonia (R01168, EC 4.3.1.3). Catalysed by histidine ammonia-lyase: hutH (HYN48_08835).
Imidazole-4-acetaldehyde => Imidazole-4-acetate. Imidazole-4-acetaldehyde + NAD+ + H2O <=> Imidazole-4-acetate + NADH + H+ (R04065, EC 1.2.1.3). Catalysed by aldehyde dehydrogenase (NAD+): HYN48_11900.

[Modules complete in this genome]
Histidine degradation, histidine => N-formiminoglutamate => glutamate (M00045)
